Organism: Bacteroides sp. 2_1_22
Category: Metabolite Pathway / Metabolic
Propagated by homology from SMP0000934

Description:
Glycerol metabolism starts with glycerol is introduced into the cytoplasm through a glycerol channel GlpF Glycerol is then phosphorylated through an ATP mediated glycerol kinase resulting in a Glycerol 3-phosphate. This compound can also be obtained through glycerophosphoglycerol reacting with water through a glycerophosphoryl diester phosphodiesterase producing a benzyl alcohol, a hydrogen ion and a glycerol 3-phosphate or the campound can be introduced into the cytoplasm through a glycerol-3-phosphate:phosphate antiporter. Glycerol 3-phosphate is then metabolized into a dihydroxyacetone phosphate in both aerobic or anaerobic conditions. In anaerobic conditions the metabolism is done through the reaction of glycerol 3-phosphate with a menaquinone mediated by a glycerol-3-phosphate dehydrogenase protein complex. In aerobic conditions, the metabolism is done through the reaction of glycerol 3-phosphate with ubiquinone mediated by a glycerol-3-phosphate dehydrogenase [NAD(P]+]. Dihydroxyacetone phosphate is then introduced into the fructose metabolism by turning a dihydroxyacetone into an isomer through a triosephosphate isomerase resulting in a D-glyceraldehyde 3-phosphate which in turn reacts with a phosphate through a NAD dependent Glyceraldehyde 3-phosphate dehydrogenase resulting in a glyceric acid 1,3-biphosphate. This compound is desphosphorylated by a phosphoglycerate kinase resulting in a 3-phosphoglyceric acid.This compound in turn can either react with a 2,3-bisphosphoglycerate-independent phosphoglycerate mutase or a 2,3-bisphosphoglycerate-independent phosphoglycerate mutase resulting in a 2-phospho-D-glyceric acid. This compound interacts with an enolase resulting in a phosphoenolpyruvic acid and water. Phosphoenolpyruvic acid can react either through a AMP driven phosphoenoylpyruvate synthase or a ADP driven pyruvate kinase protein complex resulting in a pyruvic acid. Pyruvic acid reacts with CoA through a NAD driven pyruvate dehydrogenase complex resulting in a carbon dioxide and a Acetyl-CoA which gets incorporated into the TCA cycle pathway.

Proteins:
Phosphoribosylformylglycinamidine synthase; Phosphoglycerate kinase; Enolase; Pyruvate kinase; Glycerophosphodiester phosphodiesterase; Oxidoreductase; ATP-dependent 6-phosphofructokinase; Ribokinase; Fructose-bisphosphate aldolase; Glyceraldehyde-3-phosphate dehydrogenase; Glycerol-3-phosphate dehydrogenase; Triosephosphate isomerase; 2,3-bisphosphoglycerate-dependent phosphoglycerate mutase; 2,3-bisphosphoglycerate-independent phosphoglycerate mutase; Glucose-6-phosphate isomerase; Pgi

Genes in the diagram:
groS, HMPREF0102_04157, HMPREF0102_04633

Compounds and other labels in the diagram:
2-Phospho-D-glyceric acid; 3-Phosphoglyceric acid; Acetyl-CoA; Adenosine diphosphate; Adenosine monophosphate; Adenosine triphosphate; Benzyl alcohol; Calcium; Carbohydrate; Carbon dioxide; Coenzyme A; D-Glyceraldehyde 3-phosphate; Dihydroxyacetone phosphate; Disulfide ; Fructose 1,6-bisphosphate; Fructose 6-phosphate; Glyceric acid 1,3-biphosphate; Glycerol; Glycerol 3-phosphate; Glycerophosphoglycerol; Hydrogen Ion; Magnesium; Menaquinol 8; menaquinone-8; NAD; NADH; Phosphate; Phosphoenolpyruvic acid; Protein; Pyridine; Pyruvic acid; Ubiquinol-1; Ubiquinone-1; Water; β-D-Glucose 6-phosphate

Reactions among these elements:
1. Dihydroxyacetone phosphate <=> D-Glyceraldehyde 3-phosphate; catalysed by Triosephosphate isomerase, triosephosphate isomerase
2. D-Glyceraldehyde 3-phosphate + NAD => Glyceric acid 1,3-biphosphate + Phosphate + NADH; catalysed by Glyceraldehyde-3-phosphate dehydrogenase
3. Glyceric acid 1,3-biphosphate + Adenosine diphosphate => Adenosine triphosphate + 3-Phosphoglyceric acid; catalysed by phosphoglycerate kinase
4. 3-Phosphoglyceric acid => 2-Phospho-D-glyceric acid; catalysed by 2,3-bisphosphoglycerate-independent phosphoglycerate mutase
5. 2-Phospho-D-glyceric acid => Phosphoenolpyruvic acid + Water; catalysed by enolase
6. Phosphoenolpyruvic acid + Adenosine diphosphate + Hydrogen Ion => Adenosine triphosphate + Pyruvic acid; catalysed by pyruvate kinase, Pyruvate kinase
7. NAD + Coenzyme A + Pyruvic acid => Acetyl-CoA + Carbon dioxide + NADH
8. Dihydroxyacetone phosphate + NADH + Hydrogen Ion <=> Glycerol 3-phosphate + NAD; catalysed by Glycerol-3-phosphate dehydrogenase
9. β-D-Glucose 6-phosphate <=> Fructose 6-phosphate; catalysed by Glucose-6-phosphate isomerase
10. Fructose 6-phosphate + Adenosine triphosphate => Fructose 1,6-bisphosphate + Hydrogen Ion + Adenosine diphosphate; catalysed by ATP-dependent 6-phosphofructokinase

Pathway: Glycerol Metabolism IV (Glycerophosphoglycerol) (SMP0526268, PW554506)